# Enzyme classification > EC_2 transferases > EC_2.6 transferase transferring nitrogenous group

Organism: Zoysia japonica ssp. nagirizaki
Source: MapMan bin assignment (PLAZA 5.0)

Genes assigned to this bin (4):
- Zjn_sc00096.1.g01030.1.sm.mkhc
- Zjn_sc00092.1.g00280.1.am.mk
- Zjn_sc00033.1.g00910.1.sm.mkhc
- Zjn_sc00040.1.g00540.1.sm.mkhc

Identifier: 50.2.6
Parent bin: Enzyme classification > EC_2 transferases
